# Protein export - Polypterus senegalus (gray bichir)
KEGG pathway psex03060
Organism: Polypterus senegalus (gray bichir) (Eukaryotes > Animals > Fishes > other Actinopterygii)
Derived from the reference map by orthology, which does not show that the pathway is active here.
Class: Genetic Information Processing > Folding, sorting and degradation

## Genes
  get3 (120541208): arsenite/tail-anchored protein-transporting ATPase [K01551; EC 7.3.2.7, 7.3.-.-]
  srp14 (120518716): signal recognition particle subunit SRP14 [K03104]
  srp19 (120532935): signal recognition particle subunit SRP19 [K03105]
  srp54 (120518556): signal recognition particle subunit SRP54 [K03106; EC 3.6.5.4]
  srp68 (120517352): signal recognition particle subunit SRP68 [K03107]
  srp72 (120532319): signal recognition particle subunit SRP72 [K03108]
  srp9 (120526122): signal recognition particle subunit SRP9 [K03109]
  oxa1l (120524343): YidC/Oxa1 family membrane protein insertase [K03217]
  sec61g (120529482): protein transport protein SEC61 subunit gamma and related proteins [K07342]
  sec61b (120515405): protein transport protein SEC61 subunit beta [K09481]
  hspa5 (120535099): endoplasmic reticulum chaperone BiP [K09490; EC 5.6.1.10]
  sec63 (120525523): translocation protein SEC63 [K09540]
  immp1l (120526419): mitochondrial inner membrane protease subunit 1 [K09647; EC 3.4.21.-]
  immp2l (120534543): mitochondrial inner membrane protease subunit 2 [K09648; EC 3.4.21.-]
  120534053: protein transport protein SEC61 subunit alpha [K10956]
  sec61a1a (120540449): protein transport protein SEC61 subunit alpha [K10956]
  srprb (120535941): signal recognition particle receptor subunit beta [K12272]
  sec62 (120533957): translocation protein SEC62 [K12275]
  spcs1 (120541167): signal peptidase complex subunit 1 [K12946; EC 3.4.-.-]
  spcs2 (120523921): signal peptidase complex subunit 2 [K12947; EC 3.4.-.-]
  spcs3 (120527042): signal peptidase complex subunit 3 [K12948; EC 3.4.-.-]
  sec11a (120541612): signal peptidase I [K13280; EC 3.4.21.89]
  srpra (120535908): signal recognition particle receptor subunit alpha [K13431]
  sgta (120537590): small glutamine-rich tetratricopeptide repeat-containing protein alpha [K16365]
  get1 (120523290): tail-anchored protein insertion receptor [K22384]
  get4 (120542104): Golgi to ER traffic protein 4 homolog [K23387]
  ubl4a (120542293): ubiquitin-like protein 4A isoform X1 [K23388]
  120539003: large proline-rich protein BAG6-like isoform X1 [K23390]
  tmem208 (120535393): SRP-independent targeting protein 2 [K27164]
